Organism: Ramlibacter tataouinensis. Proteins placed by automatic annotation (unreviewed entries).

Sub-pathway: acetoacetate from (S)-3-hydroxy-3-methylglutaryl-CoA
Step 1 of 1: hydroxymethylglutaryl-CoA lyase (EC 4.1.3.4). Genes: UC35_12435 (A0A127JUI7)
  (3S)-3-hydroxy-3-methylglutaryl-CoA = acetoacetate + acetyl-CoA [RHEA:24404]

Pathway: (S)-3-hydroxy-3-methylglutaryl-CoA degradation (metabolic intermediate metabolism) in Ramlibacter tataouinensis.
